Phospholipid biosynthesis in Verrucomicrobium spinosum DSM 4136 JCM 18804

Genome GCF_000172155.1 (Verrucomicrobiota); 5 of 8 orthologous groups present.

- PlsC, 1-acyl-sn-glycerol-3-phosphate acyltransferase (COG0204; EC 2.3.1.51): VSP_RS03350 (WP_009958742.1, 436 aa), VSP_RS20650 (WP_009963073.1, 203 aa), VSP_RS26095 (WP_009964410.1, 847 aa), VSP_RS35150 (WP_044134316.1, 214 aa)
- Cls, Phosphatidylserine/phosphatidylglycerophosphate/cardiolipin synthase (COG1502; EC 2.7.8.8): VSP_RS11255 (WP_081452496.1, 401 aa), VSP_RS11575 (WP_009960763.1, 485 aa), VSP_RS13870 (WP_009961313.1, 499 aa), VSP_RS18305 (WP_081452594.1, 228 aa), VSP_RS32250 (WP_009965944.1, 174 aa)
- Psd, Phosphatidylserine decarboxylase (COG0688; EC 4.1.1.65): VSP_RS02190 (WP_009958431.1, 301 aa)
- PgsA, Phosphatidylglycerophosphate synthase (COG0558; EC 2.7.8.5): VSP_RS12425 (WP_009960966.1, 233 aa), VSP_RS26340 (WP_009964466.1, 201 aa), VSP_RS36810 (WP_157211005.1, 221 aa)
- PgpB, Membrane-associated phospholipid phosphatase (COG0671; EC 3.1.3.27): VSP_RS08050 (WP_009959908.1, 268 aa), VSP_RS16060 (WP_009961929.1, 722 aa), VSP_RS22105 (WP_009963424.1, 231 aa)
Not found in this genome: PlsB (COG2937), CdsA (COG0575), PgpA (COG1267)
